Organism: Rattus norvegicus (translated from human by orthology)

Regulation collected from pathway and interaction resources:
Phosphorylation at Thr562 by Cdk2 [PhosphoSite]
Phosphorylation at Ser679 by Mtor [PhosphoSite]
Phosphorylation at Ser687 by Mapk1 [PhosphoSite]; Mtor [PhosphoSite]; Cdk2 [PhosphoSite]
Phosphorylation at Ser760 by Akt1 [SIGNOR; PMID 28650797]
Phosphorylation at Ser968 by Akt1 [SIGNOR; PMID 28650797]

Target: XP+220446
Identifier: XP_220446